Organism: Fomitopsis schrenkii. Proteins placed by automatic annotation (unreviewed entries).

Other members. Genes: FOMPIDRAFT_1056176 (S8DI93)

Pathway: L-alanine degradation via transaminase pathway (amino-acid degradation) in Fomitopsis schrenkii.
